Threonine and Lysine Metabolism in Streptomyces turgidiscabies Car8
Subsystem of EMBL GEMs Streptomyces turgidiscabies Car8, a genome-scale metabolic model of Streptomyces turgidiscabies Car8. It holds 13 reactions and 25 genes.
The model file names no subsystems; reactions are grouped by the subsystem or pathway that their identifiers have in BiGG, VMH, KEGG or MetaCyc, so a group may be only a fragment of its pathway.

1. Aspartate kinase (ASPK), EC 2.7.2.4
   L-Aspartate + ATP <-> 4-Phospho-L-aspartate + ADP  (cytosol)
   Genes: PV735_RS07645 [WP_006373442_1]

2. Aspartate-semialdehyde dehydrogenase (ASAD), EC 1.2.1.11
   L-Aspartate 4-semialdehyde + NADP+ + Phosphate <-> 4-Phospho-L-aspartate + H+ + NADPH  (cytosol)
   Genes: PV735_RS34355 [WP_006381908_1] or PV735_RS07655 [WP_086025703_1]

3. L-allo-threonine dehydrogenase (ATHRDHr), EC 1.1.1.381
   L-Allo-threonine + NADP+ <-> L-2-Amino-3-oxobutanoate + H+ + NADPH  (cytosol)
   Genes: PV735_RS28275 [WP_006377070_1] or PV735_RS39685 [WP_006382844_1]

4. Homoserine dehydrogenase (NADPH) (HSDy), EC 1.1.1.3
   L-Homoserine + NADP+ <-> L-Aspartate 4-semialdehyde + H+ + NADPH  (cytosol)
   Genes: PV735_RS46340 [WP_006378145_1] or WP_086025844.1

5. Dihydrodipicolinate synthase (DHDPS)
   L-Aspartate 4-semialdehyde + Pyruvate -> 2,3-Dihydrodipicolinate + H+ + 2 H2O  (cytosol)
   Genes: dapA [WP_006375293_1] or PV735_RS30975 [WP_006376111_1] or PV735_RS21310 [WP_006381020_1]

6. Dihydrodipicolinate reductase (NADPH) (DHDPRy), EC 1.3.1.26
   2,3-Dihydrodipicolinate + H+ + NADPH -> NADP+ + 2,3,4,5-Tetrahydrodipicolinate  (cytosol)
   Genes: dapB [WP_006375298_1]

7. Tetrahydrodipicolinate succinylase (THDPS), EC 2.3.1.117
   H2O + Succinyl-CoA + 2,3,4,5-Tetrahydrodipicolinate -> CoA + N-Succinyl-2-L-amino-6-oxoheptanedioate  (cytosol)
   Genes: PV735_RS27215 [WP_006380186_1] or dapD [WP_006382586_1]

8. Succinyldiaminopimelate transaminase (SDPTA), EC 2.6.1.17
   2-Oxoglutarate + N-Succinyl-LL-2,6-diaminoheptanedioate <-> L-Glutamate + N-Succinyl-2-L-amino-6-oxoheptanedioate  (cytosol)
   Genes: PV735_RS22025 [WP_006375736_1] or PV735_RS07290 [WP_044472367_1]

9. Homoserine kinase (HSK), EC 2.7.1.39
   ATP + L-Homoserine -> ADP + H+ + O-Phospho-L-homoserine  (cytosol)
   Genes: thrB [WP_006381659_1]

10. Threonine synthase (THRS), EC 4.2.3.1
   H2O + O-Phospho-L-homoserine -> Phosphate + L-Threonine  (cytosol)
   Genes: thrC [WP_006381663_1] or thrC [WP_006382334_1] or PV735_RS40700 [WP_006383089_1]

11. Succinyl-diaminopimelate desuccinylase (SDPDS), EC 3.5.1.18
   H2O + N-Succinyl-LL-2,6-diaminoheptanedioate -> LL-2,6-Diaminoheptanedioate + Succinate  (cytosol)
   Genes: dapE [WP_006376943_1] or PV735_RS00675 [WP_006377316_1]

12. Diaminopimelate epimerase (DAPE), EC 5.1.1.7
   LL-2,6-Diaminoheptanedioate <-> Meso-2,6-Diaminoheptanedioate  (cytosol)
   Genes: dapF [WP_006379470_1]

13. Diaminopimelate decarboxylase (DAPDC), EC 4.1.1.20
   Meso-2,6-Diaminoheptanedioate + H+ -> CO2 + L-Lysine  (cytosol)
   Genes: PV735_RS04060 [WP_006373687_1] or PV735_RS25430 [WP_006373992_1] or PV735_RS12440 [WP_006380479_1] or lysA [WP_006381653_1]